Glycolysis / Gluconeogenesis in Xanthomonas campestris pv campestris str ATCC 33913
Subsystem of EMBL GEMs Xanthomonas campestris pv campestris str ATCC 33913, a genome-scale metabolic model of Xanthomonas campestris pv campestris str ATCC 33913. It holds 18 reactions and 26 genes.
The model file names no subsystems; reactions are grouped by the subsystem or pathway that their identifiers have in BiGG, VMH, KEGG or MetaCyc, so a group may be only a fragment of its pathway.

- Ethanol + NADP+ <-> Acetaldehyde + H+ + NADPH in the cytosol. Alcohol dehydrogenase (ethanol, NADP) (EC 1.1.1.1, 1.1.1.184, 1.1.1.2), encoded by NP_635424.1 or NP_639049.1.
- D-Glycerate 2-phosphate <-> H2O + Phosphoenolpyruvate in the cytosol. Enolase (EC 4.2.1.11), encoded by NP_637070.1.
- ADP + H+ + Phosphoenolpyruvate -> ATP + Pyruvate in the cytosol. Pyruvate kinase (EC 2.7.1.40), encoded by NP_636396.1 or NP_638532.2.
- CoA + NAD+ + Pyruvate -> Acetyl-CoA + CO2 + NADH in the cytosol. Pyruvate dehydrogenase (EC 2.3.1.12), encoded by (NP_635934.1 and NP_635936.1 and NP_638971.1) or (NP_635934.1 and NP_636857.1 and NP_638971.1).
- ATP + H2O + Pyruvate -> AMP + 2 H+ + Phosphoenolpyruvate + Phosphate in the cytosol. Phosphoenolpyruvate synthase (EC 2.7.9.2), encoded by NP_637522.1.
- ATP + D-Glucose -> ADP + D-Glucose 6-phosphate + H+ in the cytosol. Hexokinase (D-glucose:ATP) (EC 2.7.1.2), encoded by NP_635446.1 or NP_637498.1 or NP_639392.1.
- D-Glucose 6-phosphate <-> D-Fructose 6-phosphate in the cytosol. Glucose-6-phosphate isomerase (EC 5.3.1.9), encoded by NP_637137.1.
- ATP + D-Fructose 6-phosphate -> ADP + D-Fructose 1,6-bisphosphate + H+ in the cytosol. Phosphofructokinase (EC 2.7.1.11), encoded by NP_638638.1.
- D-Fructose 1,6-bisphosphate + H2O -> D-Fructose 6-phosphate + Phosphate in the cytosol. Fructose-bisphosphatase (EC 3.1.3.11), encoded by NP_635491.1.
- D-Glycerate 2-phosphate <-> 3-Phospho-D-glycerate in the cytosol. Phosphoglycerate mutase (EC 5.4.2.12), encoded by NP_636334.1 or NP_638060.1 or NP_638678.1.
- 3-Phospho-D-glycerate + ATP <-> 3-Phospho-D-glyceroyl phosphate + ADP in the cytosol. Phosphoglycerate kinase (EC 2.7.2.3), encoded by NP_638534.1.
- Glyceraldehyde 3-phosphate + NAD+ + Phosphate <-> 3-Phospho-D-glyceroyl phosphate + H+ + NADH in the cytosol. Glyceraldehyde-3-phosphate dehydrogenase (EC 1.2.1.59), encoded by NP_638538.1.
- Dihydroxyacetone phosphate <-> Glyceraldehyde 3-phosphate in the cytosol. Triose-phosphate isomerase (EC 5.3.1.1), encoded by NP_637879.1.
- Glycogen -> Branching glycogen in the cytosol. 1,4-alpha-glucan branching enzyme (glycogen -> bglycogen) (EC 2.4.1.18), encoded by NP_635530.2.
- Branching glycogen -> Glycogen in the cytosol. Glycogen debranching enzyme (bglycogen -> glycogen) (EC 2.4.1.18), encoded by NP_638456.1.
- Glycogen + Phosphate -> D-Glucose 1-phosphate in the cytosol. Glycogen phosphorylase, encoded by NP_635530.2.
- ATP + D-Glucose 1-phosphate + H+ -> ADPglucose + Diphosphate in the cytosol. Glucose-1-phosphate adenylyltransferase (EC 2.7.7.27), encoded by NP_637544.1.
- ADPglucose -> ADP + Glycogen + H+ in the cytosol. Glycogen synthase (ADPGlc) (EC 2.4.1.21), encoded by NP_635802.1.